L-methionine biosynthesis via de novo pathway in Ditibartonella choladocola

Class: Amino-acid biosynthesis. Proteins placed by automatic annotation (unreviewed entries).

Sub-pathway: L-homocysteine from O-succinyl-L-homoserine
Step 1 of 1. Genes: metZ (BBC0122_003330, A0A1U9MFF6)
  O-succinyl-L-homoserine + hydrogen sulfide = L-homocysteine + succinate [RHEA:27826]

Sub-pathway: L-homoserine from L-aspartate
Step 1 of 3: aspartate kinase (EC 2.7.2.4). Genes: BBC0122_006270 (A0A1U9MFX4)
  L-aspartate + ATP = 4-phospho-L-aspartate + ADP [RHEA:23776]
Step 2 of 3: aspartate-semialdehyde dehydrogenase (EC 1.2.1.11). Genes: asd (BBC0122_020990, A0A1U9MJV1)
  L-aspartate 4-semialdehyde + phosphate + NADP(+) = 4-phospho-L-aspartate + NADPH + H(+) [RHEA:24284]

Sub-pathway: L-methionine from L-homocysteine (MetE route)
Step 1 of 1: 5-methyltetrahydropteroyltriglutamate--homocysteine S-methyltransferase (EC 2.1.1.14). Genes: metE (BBC0122_015030, A0A1U9MIP3)
  5-methyltetrahydropteroyltri-L-glutamate + L-homocysteine = tetrahydropteroyltri-L-glutamate + L-methionine [RHEA:21196]

Sub-pathway: L-methionine from L-homocysteine (MetH route)
Step 1 of 1: methionine synthase (EC 2.1.1.13). Genes: BBC0122_018070 (A0A1U9MJ12)
  (6S)-5-methyl-5,6,7,8-tetrahydrofolate + L-homocysteine = (6S)-5,6,7,8-tetrahydrofolate + L-methionine [RHEA:11172]

Sub-pathway: O-acetyl-L-homoserine from L-homoserine
Step 1 of 1: homoserine O-acetyltransferase (EC 2.3.1.31). Genes: metXA (BBC0122_024350, A0A1U9MLI3)
  L-homoserine + acetyl-CoA = O-acetyl-L-homoserine + CoA [RHEA:13701]

Not placed at a step:
Other members. Genes: BBC0122_012320 (A0A1U9MHL5)
